A KEGG organism pathway
Organism: Thermococcus sp. 2319x1 (Prokaryotes > Archaea > Methanobacteriota > Thermococcus)
The steps and any description are KEGG's general ones. This genome's genes are matched to them by orthology.

Genes
  ADU37_CDS16060: DNA mismatch repair protein [K07456]
  ADU37_CDS06150: Single-stranded-DNA-specific exonuclease RecJ [K07462; EC 3.1.-.-]
  ADU37_CDS05140: DNA polymerase sliding clamp protein PCNA [K04802]
  ADU37_CDS07660: ATP-dependent DNA ligase [K10747; EC 6.5.1.1, 6.5.1.6, 6.5.1.7]

This pathway is Mismatch repair - Thermococcus sp. 2319x1.
KEGG pathway thv03430
Class: Genetic Information Processing > Replication and repair
